Adenosylcobalamin biosynthesis in Bradyrhizobium neotropicale

Class: Cofactor biosynthesis. Proteins placed by automatic annotation (unreviewed entries).

Sub-pathway: cob(II)yrinate a,c-diamide from precorrin-2 (aerobic route)
Step 9 of 10: hydrogenobyrinic acid a,c-diamide synthase (glutamine-hydrolyzing) (EC 6.3.5.9). Genes: cobB (AXW67_37310, A0A176ZHT6)
  hydrogenobyrinate + 2 L-glutamine + 2 ATP + 2 H2O = hydrogenobyrinate a,c-diamide + 2 L-glutamate + 2 ADP + 2 phosphate + 2 H(+) [RHEA:12544]

Sub-pathway: adenosylcobalamin from cob(II)yrinate a,c-diamide
Step 2 of 7: corrinoid adenosyltransferase (EC 2.5.1.17). Genes: AXW67_37370 (A0A176ZHU5)
  2 cob(II)yrinate a,c diamide + reduced [electron-transfer flavoprotein] + 2 ATP = 2 adenosylcob(III)yrinate a,c-diamide + 2 triphosphate + oxidized [electron-transfer flavoprotein] + 3 H(+) [RHEA:11528]
  2 cob(II)alamin + reduced [electron-transfer flavoprotein] + 2 ATP = 2 adenosylcob(III)alamin + 2 triphosphate + oxidized [electron-transfer flavoprotein] + 3 H(+) [RHEA:28671]
Step 2 of 7: corrinoid adenosyltransferase (EC 2.5.1.17). Genes: AXW67_29310 (A0A176YLI4)
  2 cob(II)alamin + reduced [electron-transfer flavoprotein] + 2 ATP = 2 adenosylcob(III)alamin + 2 triphosphate + oxidized [electron-transfer flavoprotein] + 3 H(+) [RHEA:28671]
  2 cob(II)yrinate a,c diamide + reduced [electron-transfer flavoprotein] + 2 ATP = 2 adenosylcob(III)yrinate a,c-diamide + 2 triphosphate + oxidized [electron-transfer flavoprotein] + 3 H(+) [RHEA:11528]
Step 5 of 7: adenosylcobinamide-phosphate guanylyltransferase (EC 2.7.7.62); adenosylcobinamide kinase (EC 2.7.1.156). Genes: AXW67_37390 (A0A176ZI30)
  adenosylcob(III)inamide phosphate + GTP + H(+) = adenosylcob(III)inamide-GDP + diphosphate [RHEA:22712]
  adenosylcob(III)inamide + GTP = adenosylcob(III)inamide phosphate + GDP + H(+) [RHEA:15765]
  adenosylcob(III)inamide + ATP = adenosylcob(III)inamide phosphate + ADP + H(+) [RHEA:15769]
Step 7 of 7: adenosylcobinamide-GDP ribazoletransferase (EC 2.7.8.26). Genes: cobS (AXW67_37395, A0A176ZI44)
  alpha-ribazole 5'-phosphate + adenosylcob(III)inamide-GDP = adenosylcob(III)alamin 5'-phosphate + GMP + H(+) [RHEA:23560]
  alpha-ribazole + adenosylcob(III)inamide-GDP = adenosylcob(III)alamin + GMP + H(+) [RHEA:16049]

Not placed at a step:
Member: threonine-phosphate decarboxylase (EC 4.1.1.81). Genes: AXW67_37380 (A0A176ZG58)
  O-phospho-L-threonine + H(+) = (R)-1-aminopropan-2-yl phosphate + CO2 [RHEA:11492]
Other members. Genes: AXW67_37340 (A0A176ZFT3), AXW67_37335 (A0A176ZG24), cobD (AXW67_37385, A0A176ZGV1), AXW67_37315 (A0A176ZHS2), cobQ (AXW67_37375, A0A176ZHT1), AXW67_37325 (A0A176ZI19), AXW67_37330 (A0A176ZI36)
